Protein homeostasis > ubiquitin-proteasome system > 26S proteasome > 19S regulatory particle > non-ATPase components > regulatory component RPN2
Musa acuminata, MapMan bin assignment (PLAZA 5.0)

Identifier: 19.2.5.2.2.2
Parent bin: Protein homeostasis > ubiquitin-proteasome system > 26S proteasome > 19S regulatory particle > non-ATPase components

Genes assigned to this bin (1):
- Ma01_g01230
